Lipid A biosynthesis in Thermosipho africanus TCF52B

Genome GCF_000021285.1 (Thermotogota); 1 of 9 orthologous groups present.

- LpxD, UDP-3-O-[3-hydroxymyristoyl] glucosamine N-acyltransferase (COG1044; EC 2.3.1.191): THA_RS04380 (WP_012579843.1, 250 aa)
  a UDP-3-O-[(3R)-3-hydroxyacyl]-alpha-D-glucosamine + a (3R)-hydroxyacyl-[ACP] = a UDP-2-N,3-O-bis[(3R)-3-hydroxyacyl]-alpha-D-glucosamine + holo-[ACP] + H(+)
Not found in this genome: LpxA (COG1043), LpxC (COG0774), LpxB (COG0763), LpxK (COG1663), KdsA (COG2877), KdsB (COG1212), KdtA (COG1519), LpxP (COG1560)
